Pathway figure: DFT study of the reaction pathway with ester-substituted cyclopropene
Paper: Catalytic enantioselective synthesis of alkylidenecyclopropanes. Jonathan C. Golec, et al. Nature. 2025 Aug 11;645(8082). PMC12460155, F4

Caption: a, Potential energy surface diagram. b, Transition state structures for reprotonation. Computed potential energy surfaces (ΔG (kcal mol−1)) for the 1,3-prototropic shift of ester 24a computed at COSMO(Et2O)-ZORA-M06-2X/TZ2P//COSMO(Et2O)-ZORA-BLYP-D3(BJ)/DZP. Bond lengths (Å) of the transition state geometries are provided in the inset. All non-essential hydrogen atoms were removed from the three-dimensional molecular geometries for clarity
